2-deoxy-D-ribose 1-phosphate degradation in Bremerella volcania

Class: Carbohydrate degradation. Proteins placed by automatic annotation (unreviewed entries).

Sub-pathway: D-glyceraldehyde 3-phosphate and acetaldehyde from 2-deoxy-alpha-D-ribose 1-phosphate
Step 2 of 2: deoxyribose-phosphate aldolase (EC 4.1.2.4). Genes: deoC2 (Pan97_09740, A0A518C442)
  2-deoxy-D-ribose 5-phosphate = D-glyceraldehyde 3-phosphate + acetaldehyde [RHEA:12821]
